# Protein biosynthesis > ribosome biogenesis > large ribosomal subunit (LSU) > LSU processome > pre-60S ribosomal subunit nuclear assembly > assembly factor (SMO4)

Organism: Quercus lobata
Source: MapMan bin assignment (PLAZA 5.0)

Genes assigned to this bin (1):
- LOC115958006 (Nop53 protein)

Identifier: 17.1.2.2.1.8
Parent bin: Protein biosynthesis > ribosome biogenesis > large ribosomal subunit (LSU) > LSU processome > pre-60S ribosomal subunit nuclear assembly
